L-threonine degradation via oxydo-reductase pathway in Grimontia indica

Class: Amino-acid degradation. Proteins placed by automatic annotation (unreviewed entries).

Sub-pathway: glycine from L-threonine
Step 1 of 2: L-threonine 3-dehydrogenase (EC 1.1.1.103). Genes: tdh (D515_01619, R1GZU0)
  L-threonine + NAD(+) = (2S)-2-amino-3-oxobutanoate + NADH + H(+) [RHEA:13161]
Step 2 of 2: glycine C-acetyltransferase (EC 2.3.1.29). Genes: kbl (D515_01620, R1H007)
  glycine + acetyl-CoA = (2S)-2-amino-3-oxobutanoate + CoA [RHEA:20736]
